# RNA biosynthesis > transcriptional regulation > transcription factor (MADS/AGL)

Organism: Beta vulgaris subsp. vulgaris
Source: MapMan bin assignment (MapMan store resource 534)

Genes assigned to this bin (44):
- bv2_028110_zsrh
- bv9_215500_qmrs
- bv1_004890_ozqe
- bv9_221550_mryh
- bv9_222630_jkqo
- bv4_078450_axad
- bv9_222010_sewj
- bv2_028880_mpsx
- bv3_065680_xwfm
- bv1_016870_oyie
- bv1_012640_hnhs
- bv1_012590_kwxx
- bv5_101250_scro
- bv1_007680_jyqa
- bv9_215490_dcet
- bv1_007900_ishd
- bv1_019810_cgkm
- bv5_113460_zztx
- bv6_133680_nuri
- bv6_139720_hfgn
- bv6_153660_mmxf
- bv3_051960_ggyu
- bv6_129710_qrxi
- bv7_173170_zfgj
- bv9_214370_scjj
- bv1_005240_mnyn
- bv6_150520_ksif
- bv3_061680_hycw
- bv6_135530_srzn
- bv1_010150_oexy
- bv1_010140_fqsf
- bv1_019790_iszi
- bv9_222000_heoc
- bv5_113480_aoik
- bv1_006280_gdiw
- bv_013140_rqgk
- bv5_114550_iote
- bv6_150530_jqqr
- bv4_078440_wxcn
- bv9_221980_hehi
- bv2_028090_josc
- bv8_188310_mhzu
- bv4_076300_ezna
- bv6_139710_fhny

Identifier: 15.5.14
Parent bin: RNA biosynthesis > transcriptional regulation
